A KEGG organism pathway
Organism: Dechloromonas denitrificans (Prokaryotes > Bacteria > Betaproteobacteria > Dechloromonas)
The steps and any description are KEGG's general ones. This genome's genes are matched to them by orthology.

Reaction sequence 1 (genes listed for only part of it):
Step 1: D-Erythrose 4-phosphate <=> 4-Phospho-D-erythronate. D-Erythrose 4-phosphate + NAD+ + H2O <=> 4-Phospho-D-erythronate + NADH + H+ (R01825, EC 1.2.1.72). Catalysed by D-erythrose 4-phosphate dehydrogenase: KI615_19175.
Step 2: 4-Phospho-D-erythronate <=> 2-Oxo-3-hydroxy-4-phosphobutanoate. Reaction R04210. No gene is listed for this step.
Step 3: 2-Oxo-3-hydroxy-4-phosphobutanoate <=> O-Phospho-4-hydroxy-L-threonine. O-Phospho-4-hydroxy-L-threonine + 2-Oxoglutarate <=> 2-Oxo-3-hydroxy-4-phosphobutanoate + L-Glutamate (R05085, EC 2.6.1.52). Catalysed by phosphoserine aminotransferase: serC (KI615_14965), KI615_18715.
Step 4: O-Phospho-4-hydroxy-L-threonine => 2-Amino-3-oxo-4-phosphonooxybutyrate. O-Phospho-4-hydroxy-L-threonine + NAD+ <=> 2-Amino-3-oxo-4-phosphonooxybutyrate + NADH + H+ (R05681, EC 1.1.1.262). Catalysed by 4-hydroxythreonine-4-phosphate dehydrogenase: pdxA (KI615_19330).
Step 5: 2-Amino-3-oxo-4-phosphonooxybutyrate => 3-Amino-2-oxopropyl phosphate. 2-Amino-3-oxo-4-phosphonooxybutyrate <=> 3-Amino-2-oxopropyl phosphate + CO2 (R07406, EC 1.1.1.262). Catalysed by 4-hydroxythreonine-4-phosphate dehydrogenase: pdxA.
Step 6: 3-Amino-2-oxopropyl phosphate => Pyridoxine phosphate. 3-Amino-2-oxopropyl phosphate + 1-Deoxy-D-xylulose 5-phosphate <=> Pyridoxine phosphate + Orthophosphate + 2 H2O (R05838, EC 2.6.99.2). Catalysed by pyridoxine 5-phosphate synthase: KI615_11720.
Step 7: Pyridoxine phosphate => Pyridoxal phosphate. Reaction R00278. No gene is listed for this step.

Further reactions:
* O-Phospho-4-hydroxy-L-threonine => 4-Hydroxy-L-threonine. O-Phospho-4-hydroxy-L-threonine + H2O <=> 4-Hydroxy-L-threonine + Orthophosphate (R05086, EC 4.2.3.1). Catalysed by threonine synthase: KI615_12425.

Name of this pathway: Vitamin B6 metabolism - Dechloromonas denitrificans
KEGG pathway dden00750
Class: Metabolism > Metabolism of cofactors and vitamins
